# Mitophagy - animal - Musca domestica (house fly)
KEGG pathway mde04137
Organism: Musca domestica (house fly) (Eukaryotes > Animals > Insects > Diptera)
The steps and any description are KEGG's general ones. This genome's genes are matched to them by orthology.
Class: Cellular Processes > Transport and catabolism

## Interactions and regulation (reference wiring, genes placed by orthology)
Key: -> activation, -| inhibition, => induced expression, =| repressed expression, --- binding, -+- dissociation, ..> indirect effect, -/- lost interaction, ... state change.
101901372 [SMURF]/131802862 [SMURF] -> the complex of RpL40 group (RpL40, RpS27A, 101893413 [UBB_C], 101895238 [UBB_C]) + Marf group (Marf, Miro, Tom70, 101896907 [FKBP8]) (ubiquitination)
101893898 [MARCH5] -> the complex of RpL40 group + Marf group (ubiquitination)
the complex of Tom40 + Tom70 + Tom20 + Tom7 -> sina; ari-1; Atg6
the complex of Tom40 + Tom70 + Tom20 + Tom7 -> park (phosphorylation)
ari-1 -> the complex of RpL40 group + Marf group (ubiquitination)
sina -> the complex of RpL40 group + Marf group (ubiquitination)
park -> the complex of RpL40 group + Marf group (ubiquitination)
park -| Marf
Marf --- Opa1
Mul1 -> the complex of RpL40 group + Marf group (ubiquitination)
Usp8 -> park
Usp30 -| Marf group
CkIIbeta/101895853 [CSNK2A]/101896040 [CSNK2A] -| 101898998 [FUNDC1]/131806493 [FUNDC1] (phosphorylation)
101898998 [FUNDC1]/131806493 [FUNDC1] --- Atg8a
Src64B -| 101898998 [FUNDC1]/131806493 [FUNDC1] (phosphorylation)
101896014 [PGAM5]/131802724 [PGAM5] -| 101898998 [FUNDC1]/131806493 [FUNDC1] (dephosphorylation)
BNIP3 --- Atg8a
PEK -> eIF2alpha (phosphorylation)
eIF2alpha -> crc
crc => park
Ras64B/101895899 [KRAS] -> 131800599 [HIF1A] (indirect effect)
131800599 [HIF1A] => BNIP3
bsk/101896705 [JNK] -> Jra (phosphorylation)
101896907 [FKBP8] --- Atg8a
Mul1 --- Atg8a
101892343 [SAM50] --- Atg8a
101894514 [PHB2]/131801648 [PHB2]/131803680 [PHB2] --- Atg8a
101890760 [MTX]/101896329 [MTX]/131806453 [MTX] --- Atg8a
101890375 [RABGEF1]/131800707 [RABGEF1] -> Rab5
the complex of Mon1 + Ccz1 -> Rab7
Fis1 -> 101899066 [TBC1D15]/131803865 [TBC1D15]
101899066 [TBC1D15]/131803865 [TBC1D15] -> Rab7

## Genes
Tom7 (101890353): mitochondrial import receptor subunit TOM7 homolog [K17771]
Tom40 (101890666): mitochondrial import receptor subunit TOM40 homolog 1 [K11518]
Tom20 (101895002): mitochondrial import receptor subunit TOM20 homolog B-like [K17770]
Tom70 (101889350): mitochondrial import receptor subunit TOM70 [K17768]
park (101899448): E3 ubiquitin-protein ligase parkin isoform X1 [K04556; EC 2.3.2.31]
101893898: E3 ubiquitin-protein ligase MARCHF5 [K10660; EC 2.3.2.27]
101901372: E3 ubiquitin-protein ligase Smurf1 [K04678; EC 2.3.2.26]
131802862: E3 ubiquitin-protein ligase Smurf1-like [K04678; EC 2.3.2.26]
Mul1 (101893657): mitochondrial E3 ubiquitin protein ligase 1 [K15688; EC 2.3.2.27]
sina (101894291): E3 ubiquitin-protein ligase sina [K04506; EC 2.3.2.27]
ari-1 (101900283): E3 ubiquitin-protein ligase ariadne-1 [K11968; EC 2.3.2.31]
Marf (101901601): transmembrane GTPase Marf isoform X1 [K06030; EC 3.6.5.-]
Miro (101894135): mitochondrial Rho GTPase isoform X1 [K07870; EC 3.6.5.-]
RpL40 (101896652): ubiquitin-ribosomal protein eL40 fusion protein [K02927]
RpS27A (101888400): ubiquitin-ribosomal protein eS31 fusion protein [K02977]
101893413: polyubiquitin-C [K08770]
101895238: polyubiquitin-C [K08770]
IKKepsilon (101896529): serine/threonine-protein kinase TBK1 [K05410; EC 2.7.11.10]
Atg8a (101899569): gamma-aminobutyric acid receptor-associated protein [K08341]
Atg6 (101897249): beclin-1-like protein [K08334]
Usp8 (101895779): ubiquitin carboxyl-terminal hydrolase 8 isoform X1 [K11839; EC 3.4.19.12]
Usp30 (101888761): ubiquitin carboxyl-terminal hydrolase 30 homolog [K11851; EC 3.4.19.12]
101896014: serine/threonine-protein phosphatase Pgam5, mitochondrial isoform X1 [K15637; EC 3.1.3.16]
131802724: serine/threonine-protein phosphatase Pgam5, mitochondrial-like isoform X1 [K15637; EC 3.1.3.16]
101895853: LOW QUALITY PROTEIN: casein kinase II subunit alpha-like [K03097; EC 2.7.11.1]
101896040: LOW QUALITY PROTEIN: casein kinase II subunit alpha [K03097; EC 2.7.11.1]
CkIIbeta (101901257): casein kinase II subunit beta isoform X3 [K03115]
Src64B (101901281): tyrosine-protein kinase Src64B [K05704; EC 2.7.10.2]
101898998: FUN14 domain-containing protein 1 [K17986]
131806493: FUN14 domain-containing protein 1-like [K17986]
BNIP3 (101887446): BCL2/adenovirus E1B 19 kDa protein-interacting protein 3 isoform X1 [K15464]
101896907: peptidyl-prolyl cis-trans isomerase FKBP8 [K09574; EC 5.2.1.8]
101892343: SAM50-like protein CG7639 [K07277]
101894514: prohibitin-2 isoform X1 [K17081]
131801648: prohibitin-2-like isoform X1 [K17081]
131803680: prohibitin-2-like [K17081]
101890760: metaxin-2 [K17776]
101896329: metaxin-1 homolog [K17776]
131806453: metaxin-1 homolog [K17776]
PEK (101894683): eukaryotic translation initiation factor 2-alpha kinase isoform X1 [K08860; EC 2.7.11.1]
eIF2alpha (101892355): eukaryotic translation initiation factor 2 subunit 1 [K03237]
crc (101900076): uncharacterized protein LOC101900076 isoform X1 [K04374]
101896705: stress-activated protein kinase JNK-like [K04440; EC 2.7.11.24]
bsk (101900990): stress-activated protein kinase JNK [K04440; EC 2.7.11.24]
Jra (101896731): transcription factor Jra isoform X1 [K04448]
101895899: ras-like protein 1 [K07827]
Ras64B (101900363): ras-like protein 2 [K07830]
131800599: protein similar-like [K08268]
101889153: forkhead box protein O isoform X1 [K09408]
101893612: forkhead box protein O isoform X1 [K09408]
101890375: rab5 GDP/GTP exchange factor [K20131]
131800707: rab5 GDP/GTP exchange factor-like [K20131]
Rab5 (101895489): ras-related protein Rab-5B [K07888]
Mon1 (101895309): vacuolar fusion protein MON1 homolog A [K20195]
Ccz1 (101901346): vacuolar fusion protein CCZ1 homolog [K27045]
Rab7 (101898590): ras-related protein rab7 [K07897; EC 3.6.5.2]
101899066: TBC1 domain family member 17 [K20168]
131803865: TBC1 domain family member 17-like [K20168]
Fis1 (101889391): mitochondrial fission 1 protein [K17969]
Atg9 (101900659): autophagy-related protein 9A [K17907]
Opa1 (101893625): dynamin-like 120 kDa protein, mitochondrial isoform X2 [K17079; EC 3.6.5.5]
TER94 (101898605): transitional endoplasmic reticulum ATPase TER94 [K13525]
